A KEGG organism pathway
Organism: Heyndrickxia sporothermodurans (Prokaryotes > Bacteria > Bacilli > Heyndrickxia)
Projected from a reference pathway through KEGG orthologs, so not all of it need apply to this organism.
Only part of this genome's gene assignments is listed here.

## Reaction sequence 1 (genes listed for only part of it)
1. Oxaloacetate => Phosphoenolpyruvate. ATP + Oxaloacetate <=> ADP + Phosphoenolpyruvate + CO2 (R00341, EC 4.1.1.49). Catalysed by phosphoenolpyruvate carboxykinase (ATP): pckA (JGZ69_13600).
2. Phosphoenolpyruvate <=> 2-Phospho-D-glycerate. 2-Phospho-D-glycerate <=> Phosphoenolpyruvate + H2O (R00658, EC 4.2.1.11). Catalysed by enolase 1/2/3: eno (JGZ69_12440).
3. 2-Phospho-D-glycerate <=> 3-Phospho-D-glycerate. Reaction R01518.
4. 3-Phospho-D-glycerate <=> 3-Phospho-D-glyceroyl phosphate. Reaction R01512.
5. 3-Phospho-D-glyceroyl phosphate <=> D-Glyceraldehyde 3-phosphate. D-Glyceraldehyde 3-phosphate + Orthophosphate + NAD+ <=> 3-Phospho-D-glyceroyl phosphate + NADH + H+ (R01061, EC 1.2.1.12). Catalysed by glyceraldehyde 3-phosphate dehydrogenase (phosphorylating): gap (JGZ69_12420).
6. D-Glyceraldehyde 3-phosphate <=> Glycerone phosphate. Reaction R01015.
7. Glycerone phosphate + D-Glyceraldehyde 3-phosphate <=> D-Fructose 1,6-bisphosphate. Reaction R01068.
8. D-Fructose 1,6-bisphosphate => D-Fructose 6-phosphate. D-Fructose 1,6-bisphosphate + H2O <=> D-Fructose 6-phosphate + Orthophosphate (R00762, EC 3.1.3.11). Catalysed by fructose-1,6-bisphosphatase II: glpX (JGZ69_06280).

## Further reactions
  alpha-D-Glucose => alpha-D-Glucose 6-phosphate. ATP + alpha-D-Glucose <=> ADP + alpha-D-Glucose 6-phosphate (R01786, EC 2.7.1.2). Catalysed by glucokinase: JGZ69_01485.
  D-Fructose 6-phosphate => D-Fructose 1,6-bisphosphate. ATP + D-Fructose 6-phosphate <=> ADP + D-Fructose 1,6-bisphosphate (R00756, EC 2.7.1.11). Catalysed by 6-phosphofructokinase 1: pfkA (JGZ69_14895).
  Phosphoenolpyruvate => Pyruvate. ATP + Pyruvate <=> ADP + Phosphoenolpyruvate (R00200, EC 2.7.1.40). Catalysed by pyruvate kinase: pyk (JGZ69_14900).
  Pyruvate + Thiamin diphosphate => 2-(alpha-Hydroxyethyl)thiamine diphosphate. Pyruvate + Thiamin diphosphate <=> 2-(alpha-Hydroxyethyl)thiamine diphosphate + CO2 (R00014, EC 1.2.4.1). Catalysed by pyruvate dehydrogenase E1 component subunit alpha: pdhA (JGZ69_22140).
  2-(alpha-Hydroxyethyl)thiamine diphosphate + Enzyme N6-(lipoyl)lysine <=> [Dihydrolipoyllysine-residue acetyltransferase] S-acetyldihydrolipoyllysine + Thiamin diphosphate (R03270, EC 1.2.4.1). Catalysed by pyruvate dehydrogenase E1 component subunit alpha: pdhA.
  [Dihydrolipoyllysine-residue acetyltransferase] S-acetyldihydrolipoyllysine <=> Acetyl-CoA + Enzyme N6-(dihydrolipoyl)lysine. Acetyl-CoA + Enzyme N6-(dihydrolipoyl)lysine <=> CoA + [Dihydrolipoyllysine-residue acetyltransferase] S-acetyldihydrolipoyllysine (R02569, EC 2.3.1.12). Catalysed by pyruvate dehydrogenase E2 component (dihydrolipoyllysine-residue acetyltransferase): JGZ69_00635.
  beta-D-Glucose => beta-D-Glucose 6-phosphate. ATP + beta-D-Glucose <=> ADP + beta-D-Glucose 6-phosphate (R01600, EC 2.7.1.2). Catalysed by glucokinase: JGZ69_01485.
  Acetaldehyde <=> Acetate. Acetaldehyde + NAD+ + H2O <=> Acetate + NADH + H+ (R00710, EC 1.2.1.3). Catalysed by aldehyde dehydrogenase (NAD+): JGZ69_12550.
  D-Glucose => alpha-D-Glucose 6-phosphate. Protein N(pi)-phospho-L-histidine + D-Glucose <=> Protein histidine + alpha-D-Glucose 6-phosphate (R02738, EC 2.7.1.199). Catalysed by sugar PTS system EIIA component: JGZ69_04420; glucose PTS system EIICBA or EIICB component: JGZ69_05320.
  Salicin => Salicin 6-phosphate. Protein N(pi)-phospho-L-histidine + Salicin <=> Protein histidine + Salicin 6-phosphate (R04394, EC 2.7.1.-). Catalysed by sugar PTS system EIIA component: JGZ69_04420.
  Salicin 6-phosphate => beta-D-Glucose 6-phosphate. Salicin 6-phosphate + H2O <=> Salicyl alcohol + beta-D-Glucose 6-phosphate (R05134, EC 3.2.1.86). Catalysed by 6-phospho-beta-glucosidase: ascB (JGZ69_10145), JGZ69_10150.
  Arbutin => Arbutin 6-phosphate. Protein N(pi)-phospho-L-histidine + Arbutin <=> Protein histidine + Arbutin 6-phosphate (R05132, EC 2.7.1.-). Catalysed by sugar PTS system EIIA component: JGZ69_04420.
  Arbutin 6-phosphate => beta-D-Glucose 6-phosphate. Arbutin 6-phosphate + H2O <=> Hydroquinone + beta-D-Glucose 6-phosphate (R05133, EC 3.2.1.86). Catalysed by 6-phospho-beta-glucosidase: ascB, JGZ69_10150.

The pathway described above: Glycolysis / Gluconeogenesis - Heyndrickxia sporothermodurans
KEGG pathway hspo00010
Class: Metabolism > Carbohydrate metabolism

## Modules complete in this genome
  Glycolysis, core module involving three-carbon compounds (M00002)
  Gluconeogenesis, oxaloacetate => fructose-6P (M00003)
  Glycolysis (Embden-Meyerhof pathway), glucose => pyruvate (M00001)
